L-lysine degradation via saccharopine pathway in Henriciella mobilis

Class: Amino-acid degradation. Proteins placed by automatic annotation (unreviewed entries).

Sub-pathway: glutaryl-CoA from L-lysine
Step 6 of 6: dihydrolipoyllysine-residue succinyltransferase (EC 2.3.1.61). Genes: D1223_06640 (A0A399RHF3)
  N(6)-[(R)-dihydrolipoyl]-L-lysyl-[protein] + succinyl-CoA = N(6)-[(R)-S(8)-succinyldihydrolipoyl]-L-lysyl-[protein] + CoA [RHEA:15213]
